7,8-dihydroneopterin triphosphate biosynthesis in Cytophaga hutchinsonii ATCC 33406

Class: Cofactor biosynthesis. Proteins placed by automatic annotation (unreviewed entries).

Sub-pathway: 7,8-dihydroneopterin triphosphate from GTP
Step 1 of 1: GTP cyclohydrolase I (EC 3.5.4.16). Genes: folE (CHU_0955, A0A6N4SPK6), folE (CHU_1059, A0A6N4SPZ5), folE (CHU_1333, A0A6N4SQN5)
  GTP + H2O = 7,8-dihydroneopterin 3'-triphosphate + formate + H(+) [RHEA:17473]
